A KEGG organism pathway
Organism: Pseudoxanthomonas suwonensis 11-1 (Prokaryotes > Bacteria > other Gammaproteobacteria > Pseudoxanthomonas)
Genes are placed on KEGG's reference pathway by orthology. The organism may not use every step.

Reactions
* Trinitrotoluene => 4-Hydroxylamino-2,6-dinitrotoluene. Trinitrotoluene + 2 NADPH + 2 H+ <=> 4-Hydroxylamino-2,6-dinitrotoluene + 2 NADP+ + H2O (R08014, EC 1.-.-.-). Catalysed by N-ethylmaleimide reductase: Psesu_1592.
* Trinitrotoluene => 4-Hydroxylamino-2,6-dinitrotoluene. Trinitrotoluene + 2 NADH + 2 H+ <=> 4-Hydroxylamino-2,6-dinitrotoluene + 2 NAD+ + H2O (R08017, EC 1.-.-.-). Catalysed by N-ethylmaleimide reductase: Psesu_1592.
* Trinitrotoluene => 2-Hydroxylamino-4,6-dinitrotoluene. Trinitrotoluene + 2 NADH + 2 H+ <=> 2-Hydroxylamino-4,6-dinitrotoluene + 2 NAD+ + H2O (R08042, EC 1.-.-.-). Catalysed by N-ethylmaleimide reductase: Psesu_1592.

This pathway is Nitrotoluene degradation - Pseudoxanthomonas suwonensis 11-1.
KEGG pathway psu00633
Class: Metabolism > Xenobiotics biodegradation and metabolism
